extended VTC2 cycle

Organism: Zea mays Ki11
Source: MaizeGDB_E2P2_Ki11 E2P2 pathway table (computationally predicted pathway/genome database)

Identifier: PWY4FS-13
Pathway class: Sugar Degradation
Linked pathways: β-L-galactose 1-phosphate -> L-ascorbate biosynthesis I (L-galactose pathway)
Evidence in the reference record: author statement, experimental
References: PMID 17485667, 17950389

Summary (from the reference record of this pathway):
Ascorbate (vitamin C) is an important antioxidant and an enzyme cofactor. Higher plants and higher animals (but not humans) can synthesize ascorbate. Plants provide the major dietary vitamin C source for humans. The plant ascorbate biosynthesis pathways have only been recently proposed. They differ from what was found in mammals. About the different routes of ascorbate biosynthesis in plants: The existence of alternative routes in plants and the contribution of each route to ascorbate biosynthesis in vivo have been under debate. Wheeler et al originally proposed a so called linear L-galactose pathway (see L-ascorbate biosynthesis I (L-galactose pathway)) that will require PMI (phosphomannose isomerase), PMM (phosphomannomutase) and VTC1 (GDP-D-mannose pyrophosphorylase) among the others [PMID 9620799]. The failure of detecting PMI activity in many plants in the past has prompted the search for alternative routes and the subsequent proposal of the L-gulose pathway (see L-ascorbate biosynthesis II (L-gulose pathway)) [PMID 12954627], VTC2 cycle (see VTC2 cycle) [PMID 17485667], and extended VTC2 cycle (depicted here) [PMID 17950389]. However, the recent detection of PMI activity in Arabidopsis, the lower ascorbate contents observed in a PMI silencing line of tobacco, and conversely the higher ascorbate contents obtained in a PMI over-expressing line, and the lower ascorbate levels in the Arabidopsis VTC1 mutants all argue in favor of the linear L-galactose pathway (reviewed in [PMID 18824398]). Another controversial is on VTC2/VTC5. Two activities of VTC2 have been reported, GDP-L-galactose phosphorylase and GDP-L-galactose: hexose-1-P guanylyltransferase. One study suggested the major activity of VTC2 being the guanylyltransferase activity [PMID 17485667], whereas another study suggested phosphorylase being the major activity of VTC2 [PMID 17462988]. The guanylyltransferase activity is critical for the VTC2 cycle and the extended VTC2 cycle. Nonetheless, both activities lead to the formation of L-galactose-1-P, an intermediate in the L-galactose pathway. Arabidopsis double mutants of VTC2/VTC5 are seedling lethal, which can be rescued by supplementation with L-galactose [PMID 17877701]. It demonstrates that the L-galactose pathway is a critical source of ascorbate, at least in Arabidopsis. The extended VTC2 cycle, includes an extra yet unidentified enzyme in comparison with the VTC2 cycle. The putative GDP-D-mannose 2"-epimerase catalyzes the reversible conversion of GDP-D-glucose to GDP-D-mannose. GDP-D-glucose, that can be formed by VTC2, strongly inhibits the GDP-D-mannose 3",5"-epimerase, another enzyme in the VTC2 cycle. Thus, the conversion of the "toxic" GDP-D-glucose by the extended VTC2 cycle puts the pathway in favor over the original VTC2 cycle (reviewed in [PMID 17950389]). In addition, the extended VTC2 cycle can make direct use of D-glucose-1-P which is derived from photosynthesis. The intermediate GDP-sugars in ascorbate biosynthesis are also substrates for cell wall polysaccharides and protein glycosylation.

Reaction steps:
1. GDP-β-L-galactose + α-D-glucopyranose 1-phosphate => β-L-galactose 1-phosphate + GDP-α-D-glucose (EC 2.7.7.69; RXN4FS-13)
   enzyme: GDP-L-galactose/GDP-D-glucose: hexose 1-phosphate guanylyltransferase, encoded by Zm00030ab144460, Zm00030ab265780
   follows step 3
2. GDP-α-D-glucose => GDP-α-D-mannose (EC 5.1.3; RXN4FS-14)
   no enzyme is linked to this step in the database
3. GDP-α-D-mannose <=> GDP-β-L-galactose (EC 5.1.3.18; RXN-1882)
   enzyme: GDP-mannose 3,5-epimerase, encoded by Zm00030ab048140, Zm00030ab167840

Genes (4): Zm00030ab144460, Zm00030ab265780, Zm00030ab048140, Zm00030ab167840
